Organism: Triticum dicoccoides
Source: MapMan bin assignment (PLAZA 5.0)

Genes assigned to this bin (3):
- TRIDC6BG026060
- LOC119304350 (chaperone protein ClpB2, chloroplastic-like)
- TRIDC6AG020100

MapMan bin: External stimuli response > temperature > heat response > organellar chaperone (Clp-p/Clp-m)
Identifier: 26.4.2.4
Parent bin: External stimuli response > temperature > heat response
